Hydrolases: acting on acid anhydrides (EC 3.6) in the metabolic network seed_Seed272947_1 of Rickettsia prowazekii (strain Madrid E)

- P1,P4-bis(5'-uridyl)-tetraphosphate uridylohydrolase (rxn00714): P(1),P(4)-bis(uridin-5'-yl) tetraphosphate + H2O => UTP + UMP + 6 H(+) [cytoplasm]. Genes: peg.304. EC 3.6.1.17
- diphosphate phosphohydrolase (rxn00001): diphosphate + H2O => H(+) + 2 phosphate [cytoplasm]. Genes: peg.562. EC 3.6.1.1
- UDP-2,3-bis[(3R)-3-hydroxymyristoyl]-alpha-D-glucosamine 2,3-bis[(3R)-3-hydroxymyristoyl]-beta-D-glucosaminyl 1-phosphate phosphohydrolase (rxn03130): UDP-2-N,3-O-bis[(3R)-3-hydroxytetradecanoyl]-alpha-D-glucosamine + H2O => UMP + 2 H(+) + 2-N,3-O-bis[(3R)-3-hydroxytetradecanoyl]-alpha-D-glucosaminyl 1-phosphate [cytoplasm]. EC 3.6.1.54
- ATP phosphohydrolase (rxn00062): ATP + H2O => ADP + H(+) + phosphate [cytoplasm]. EC 3.6.4.13, 5.6.2.4, 3.6.4.12, 5.6.2.3
- undecaprenyl-diphosphate phosphohydrolase (rxn03901): di-trans,octa-cis-undecaprenyl diphosphate + H2O => all-trans-undecaprenyl phosphate + H(+) + phosphate [cytoplasm]. EC 3.6.1.27
- dUTP nucleotidohydrolase (rxn01519): dUTP + H2O => diphosphate + H(+) + dUMP [cytoplasm]. Genes: peg.384. EC 3.6.1.23
